Organism: Pyricularia oryzae 70-15. Proteins placed by automatic annotation (unreviewed entries).

Sub-pathway: myo-inositol from D-glucose 6-phosphate
Step 1 of 2: inositol-3-phosphate synthase (EC 5.5.1.4). Genes: MGG_13185 (G4N0E3)
  D-glucose 6-phosphate = 1D-myo-inositol 3-phosphate [RHEA:10716]
Step 2 of 2: inositol-phosphate phosphatase (EC 3.1.3.25). Genes: MGG_06165 (G4N001), MGG_15250 (G4N117)
  a myo-inositol phosphate + H2O = myo-inositol + phosphate [RHEA:24056]

Pathway: myo-inositol biosynthesis (polyol metabolism) in Pyricularia oryzae 70-15.
